Pathway: Propanoate metabolism - Exaiptasia diaphana (Aiptasia)
KEGG pathway epa00640
Organism: Exaiptasia diaphana (Aiptasia) (Eukaryotes > Animals > other Eumetazoa > Cnidarians)
The steps and any description are KEGG's general ones. This genome's genes are matched to them by orthology.
Only part of this genome's gene assignments is listed here.
Class: Metabolism > Carbohydrate metabolism

Propanoyl-CoA metabolism, propanoyl-CoA => succinyl-CoA (module M00741, complete in this genome):
Step 1: Propanoyl-CoA => (S)-Methylmalonyl-CoA. ATP + Propanoyl-CoA + HCO3- <=> ADP + Orthophosphate + (S)-Methylmalonyl-CoA (R01859, EC 6.4.1.3). Catalysed by propionyl-CoA carboxylase alpha subunit: 110234185; propionyl-CoA carboxylase beta subunit: 110247439.
Step 2: (S)-Methylmalonyl-CoA <=> (R)-Methylmalonyl-CoA. (R)-Methylmalonyl-CoA <=> (S)-Methylmalonyl-CoA (R02765, EC 5.1.99.1). Catalysed by methylmalonyl-CoA/ethylmalonyl-CoA epimerase: 110243111, 110243151.
Step 3: (R)-Methylmalonyl-CoA <=> Succinyl-CoA (R00833, EC 5.4.99.2). Catalysed by methylmalonyl-CoA mutase: 110245494.

Malonate semialdehyde pathway, propanoyl-CoA => acetyl-CoA (module M00013, partly present):
Step 1: Propanoyl-CoA <=> Propenoyl-CoA. Propanoyl-CoA + Oxygen <=> Propenoyl-CoA + Hydrogen peroxide (R12356, EC 1.3.3.6). Catalysed by acyl-CoA oxidase: 110236136, 110252239.
Step 2: Propenoyl-CoA <=> 3-Hydroxypropionyl-CoA. 3-Hydroxypropionyl-CoA <=> Propenoyl-CoA + H2O (R03045, EC 4.2.1.17). Catalysed by enoyl-CoA hydratase: 110251759; enoyl-CoA hydratase / long-chain 3-hydroxyacyl-CoA dehydrogenase: 110254396.
Step 3: 3-Hydroxypropionyl-CoA => 3-Hydroxypropanoate. 3-Hydroxypropanoate + CoA <=> 3-Hydroxypropionyl-CoA + H2O (R03158, EC 3.1.2.4). Catalysed by 3-hydroxyisobutyryl-CoA hydrolase: 110232109.
Step 4: 3-Hydroxypropanoate <=> 3-Oxopropanoate. Reaction R01608.
Step 5: 3-Oxopropanoate => Acetyl-CoA. 3-Oxopropanoate + CoA + NAD+ <=> Acetyl-CoA + CO2 + NADH + H+ (R00705, EC 1.2.1.18, 1.2.1.27). Catalysed by malonate-semialdehyde dehydrogenase (acetylating) / methylmalonate-semialdehyde dehydrogenase: 110237500. Alternatively: 3-Oxopropanoate + CoA + NADP+ <=> Acetyl-CoA + CO2 + NADPH + H+ (R00706, EC 1.2.1.18). Catalysed by malonate-semialdehyde dehydrogenase (acetylating) / methylmalonate-semialdehyde dehydrogenase: 110237500.

Further reactions:
  Propanoyl-CoA <=> Propionyladenylate. Propionyladenylate + CoA <=> AMP + Propanoyl-CoA (R00926, EC 6.2.1.1, 6.2.1.17). Catalysed by acetyl-CoA synthetase: 110236484, 110243873; propionyl-CoA synthetase: 110232190.
  Propionyladenylate <=> Propanoate. ATP + Propanoate <=> Diphosphate + Propionyladenylate (R01354, EC 6.2.1.1, 6.2.1.17). Catalysed by acetyl-CoA synthetase: 110236484, 110243873; propionyl-CoA synthetase: 110232190.
  Thiamin diphosphate + 2-Oxobutanoate => 2-(alpha-Hydroxypropyl)thiamine diphosphate. 2-Oxobutanoate + Thiamin diphosphate <=> 2-(alpha-Hydroxypropyl)thiamine diphosphate + CO2 (R10996, EC 1.2.4.4). Catalysed by 2-oxoisovalerate dehydrogenase E1 component subunit alpha: 110240377; 2-oxoisovalerate dehydrogenase E1 component subunit beta: 110234578.
  2-(alpha-Hydroxypropyl)thiamine diphosphate + Enzyme N6-(lipoyl)lysine <=> Enzyme N6-(S-propyldihydrolipoyl)lysine + Thiamin diphosphate (R10997, EC 1.2.4.4). Catalysed by 2-oxoisovalerate dehydrogenase E1 component subunit alpha: 110240377; 2-oxoisovalerate dehydrogenase E1 component subunit beta: 110234578.
  Enzyme N6-(S-propyldihydrolipoyl)lysine => Enzyme N6-(dihydrolipoyl)lysine + Propanoyl-CoA. Propanoyl-CoA + Enzyme N6-(dihydrolipoyl)lysine <=> CoA + Enzyme N6-(S-propyldihydrolipoyl)lysine (R10998, EC 2.3.1.168). Catalysed by 2-oxoisovalerate dehydrogenase E2 component (dihydrolipoyl transacylase): 110255140.
  Enzyme N6-(dihydrolipoyl)lysine => Enzyme N6-(lipoyl)lysine. Enzyme N6-(dihydrolipoyl)lysine + NAD+ <=> Enzyme N6-(lipoyl)lysine + NADH + H+ (R07618, EC 1.8.1.4). Catalysed by dihydrolipoyl dehydrogenase: 110247709.
  beta-Alanine <=> 3-Oxopropanoate. beta-Alanine + 2-Oxoglutarate <=> 3-Oxopropanoate + L-Glutamate (R00908, EC 2.6.1.19). Catalysed by 4-aminobutyrate aminotransferase / (S)-3-amino-2-methylpropionate transaminase: 110239994.
  Acetyl-CoA => Malonyl-CoA. ATP + Acetyl-CoA + HCO3- <=> ADP + Orthophosphate + Malonyl-CoA (R00742, EC 6.4.1.2). Catalysed by acetyl-CoA carboxylase / biotin carboxylase 1: 110241293.
  Malonyl-CoA => Acetyl-CoA. Malonyl-CoA <=> Acetyl-CoA + CO2 (R00233, EC 4.1.1.9). Catalysed by malonyl-CoA decarboxylase: 110237315.
  (S)-Methylmalonyl-CoA => Propanoyl-CoA. (S)-Methylmalonyl-CoA <=> Propanoyl-CoA + CO2 (R00923, EC 4.1.1.-). Catalysed by ethylmalonyl-CoA/methylmalonyl-CoA decarboxylase: 110242745.
  (S)-Methylmalonate semialdehyde => Propanoyl-CoA. (S)-Methylmalonate semialdehyde + CoA + NAD+ <=> Propanoyl-CoA + CO2 + NADH + H+ (R00935, EC 1.2.1.27). Catalysed by malonate-semialdehyde dehydrogenase (acetylating) / methylmalonate-semialdehyde dehydrogenase: 110237500.
  Succinate <=> Succinyl-CoA. GTP + Succinate + CoA <=> GDP + Orthophosphate + Succinyl-CoA (R00432, EC 6.2.1.4). Catalysed by succinyl-CoA synthetase alpha subunit: 110236957; succinyl-CoA synthetase beta subunit: 110234212, 110242111.
  2-Hydroxybutanoic acid <=> 2-Oxobutanoate. 2-Hydroxybutanoic acid + NAD+ <=> 2-Oxobutanoate + NADH + H+ (R01000, EC 1.1.1.27). Catalysed by L-lactate dehydrogenase: 110242512.

Modules complete in this genome:
  Propanoyl-CoA metabolism, propanoyl-CoA => succinyl-CoA (M00741)
